Organism: Donghicola eburneus. Proteins placed by automatic annotation (unreviewed entries).

Sub-pathway: 7,8-dihydroneopterin triphosphate from GTP
Step 1 of 1: GTP cyclohydrolase I (EC 3.5.4.16). Genes: folE2 (KARMA_2433, A0A1M4N2I8)
  GTP + H2O = 7,8-dihydroneopterin 3'-triphosphate + formate + H(+) [RHEA:17473]

Pathway: 7,8-dihydroneopterin triphosphate biosynthesis (cofactor biosynthesis) in Donghicola eburneus.
